Fatty Acid Degradation in Virgibacillus alimentarius J18T
Subsystem of EMBL GEMs Virgibacillus alimentarius J18T, a genome-scale metabolic model of Virgibacillus alimentarius J18T. It holds 3 reactions and 9 genes.
The model file names no subsystems; reactions are grouped by the subsystem or pathway that their identifiers have in BiGG, VMH, KEGG or MetaCyc, so a group may be only a fragment of its pathway.

1. Acyl-CoA dehydrogenase (butanoyl-CoA), EC 1.3.99.2
   Crotonoyl-CoA + H+ + NADH => Butanoyl-CoA + NAD+  (cytosol)
   Genes: WP_029266178.1 or WP_029268777.1 or WP_029269417.1 or WP_029269419.1 or WP_029270937.1

2. Acyl-CoA dehydrogenase (hexanoyl-CoA), EC 1.3.1.44
   H+ + Trans-Hex-2-enoyl-CoA + NADH => Hexanoyl-CoA (n-C6:0CoA) + NAD+  (cytosol)
   Genes: WP_029269417.1 or WP_029269419.1 or WP_029270937.1

3. Fatty acid  CoA ligase  tetradecanoate
   ATP + CoA + Tetradecanoate (n-C14:0) => AMP + Diphosphate + Tetradecanoyl-CoA (n-C14:0CoA)  (cytosol)
   Genes: WP_029266966.1 or WP_029268533.1 or WP_029268860.1 or WP_038220842.1